D-glucarate degradation in Stackebrandtia endophytica

Class: Carbohydrate acid metabolism. Proteins placed by automatic annotation (unreviewed entries).

Sub-pathway: 2,5-dioxopentanoate from D-glucarate
Step 2 of 2: 5-dehydro-4-deoxyglucarate dehydratase (EC 4.2.1.41). Genes: FB566_4142 (A0A543B147)
  5-dehydro-4-deoxy-D-glucarate + H(+) = 2,5-dioxopentanoate + CO2 + H2O [RHEA:24608]
